Aldosterone synthesis and secretion - Hipposideros armiger (great roundleaf bat)
KEGG pathway hai04925
Organism: Hipposideros armiger (great roundleaf bat) (Eukaryotes > Animals > Mammals > Chiroptera)
Derived from the reference map by orthology, which does not show that the pathway is active here.
Class: Organismal Systems > Endocrine system

Interactions and regulation (reference wiring, genes placed by orthology)
AGT activates AGTR1.
AGTR1 activates GNA11/109385746 [GNAQ].
GNA11/109385746 [GNAQ] activates PLCB4 group (PLCB4, PLCB1, PLCB2, PLCB3).
PLCB4 group activates D-myo-Inositol 1,4,5-trisphosphate and Diacylglycerol.
PLCB4 group indirectly inhibits KCNK3/KCNK9.
D-myo-Inositol 1,4,5-trisphosphate activates ITPR1/ITPR3/109372316 [ITPR2].
Diacylglycerol activates PRKCA group (PRKCA, PRKCB, PRKCG, PRKCE).
PRKCA group acts indirectly on PRKD2/PRKD3/PRKD1 (phosphorylation).
PRKD2/PRKD3/PRKD1 activates the complex of ATF1/109371882 [ATF1] + CREB1 group (CREB1, ATF2, ATF4, CREB3L4, CREB3L2, CREB3L3, CREB3L1, CREB3, CREB5, ATF6B) by phosphorylation.
Calcium cation activates CALM3 group (CALM3, CALM1, CALM2, CALML6, 109380340 [CALM], 109383794 [CALM], 109383796 [CALM]).
CALM3 group activates CAMK1 group (CAMK1, CAMK1D, CAMK1G, CAMK2G, CAMK2B, CAMK2A, CAMK2D, CAMK4).
CAMK1 group activates the complex of ATF1/109371882 [ATF1] + CREB1 group by phosphorylation.
NR4A2 induces expression of STAR.
NR4A1 induces expression of STAR.
CREB1 group induces expression of STAR.
POMC is linked to MC2R (relation type not given).
MC2R activates 109380071 [GNAS]/109380072 [GNAS].
109380071 [GNAS]/109380072 [GNAS] activates ADCY1 group (ADCY1, ADCY2, ADCY3, ADCY4, ADCY5, ADCY6, ADCY7, ADCY8, ADCY9).
ADCY1 group activates 3',5'-Cyclic AMP.
3',5'-Cyclic AMP activates PRKACB/PRKACA.
PRKACB/PRKACA activates the complex of ATF1/109371882 [ATF1] + CREB1 group by phosphorylation.
NPPA activates NPR1.
NPR1 activates 3',5'-Cyclic GMP.
3',5'-Cyclic GMP activates PDE2A.

Genes
HSD3B2 (109389868): 3 beta-hydroxysteroid dehydrogenase/Delta 5-->4-isomerase type 2 [K00070; EC 1.1.1.145, 5.3.3.1]
CYP11A1 (109396248): cholesterol side-chain cleavage enzyme, mitochondrial isoform X1 [K00498; EC 1.14.15.6]
CYP21A2 (109373090): steroid 21-hydroxylase [K00513; EC 1.14.14.16]
ATP1A3 (109374464): sodium/potassium-transporting ATPase subunit alpha-3 isoform X1 [K01539; EC 7.2.2.13]
ATP1A2 (109386501): sodium/potassium-transporting ATPase subunit alpha-2 [K01539; EC 7.2.2.13]
ATP1A1 (109392813): sodium/potassium-transporting ATPase subunit alpha-1 [K01539; EC 7.2.2.13]
ATP1B4 (109377058): LOW QUALITY PROTEIN: protein ATP1B4 [K01540]
ATP1B3 (109384530): sodium/potassium-transporting ATPase subunit beta-3 [K01540]
ATP1B1 (109385316): sodium/potassium-transporting ATPase subunit beta-1 [K01540]
109385672: sodium/potassium-transporting ATPase subunit beta [K01540]
ATP1B2 (109394700): sodium/potassium-transporting ATPase subunit beta-2 isoform X1 [K01540]
CALM3 (109372230): calmodulin [K02183]
109380340: calmodulin-like [K02183]
CALM1 (109382670): calmodulin [K02183]
109383794: calmodulin-like protein 3 [K02183]
109383796: calmodulin-like [K02183]
CALM2 (109389917): calmodulin [K02183]
CALML6 (109391149): calmodulin-like protein 6 [K02183]
PRKCA (109380289): protein kinase C alpha type isoform X1 [K02677; EC 2.7.11.13]
AGTR1 (109375864): type-1 angiotensin II receptor [K04166]
MC2R (109378038): adrenocorticotropic hormone receptor [K04200]
PRKACB (109385440): cAMP-dependent protein kinase catalytic subunit beta isoform X1 [K04345; EC 2.7.11.11]
PRKACA (109394225): cAMP-dependent protein kinase catalytic subunit alpha isoform X1 [K04345; EC 2.7.11.11]
ATF4 (109392248): cyclic AMP-dependent transcription factor ATF-4 [K04374]
ATF2 (109388738): cyclic AMP-dependent transcription factor ATF-2 isoform X1 [K04450]
NR4A1 (109371418): nuclear receptor subfamily 4 group A member 1 [K04465]
CAMK2G (109372542): calcium/calmodulin-dependent protein kinase type II subunit gamma isoform X1 [K04515; EC 2.7.11.17]
CAMK2B (109373019): calcium/calmodulin-dependent protein kinase type II subunit beta isoform X1 [K04515; EC 2.7.11.17]
CAMK2A (109375001): calcium/calmodulin-dependent protein kinase type II subunit alpha isoform X1 [K04515; EC 2.7.11.17]
CAMK2D (109390284): calcium/calmodulin-dependent protein kinase type II subunit delta isoform X1 [K04515; EC 2.7.11.17]
109380071: guanine nucleotide-binding protein G(s) subunit alpha isoforms XLas isoform X1 [K04632]
109380072: neuroendocrine secretory protein 55 [K04632]
109385746: guanine nucleotide-binding protein G(q) subunit alpha-like [K04634]
GNA11 (109388624): guanine nucleotide-binding protein subunit alpha-11 [K04635]
CACNA1C (109388950): voltage-dependent L-type calcium channel subunit alpha-1C isoform X1 [K04850]
CACNA1D (109395944): voltage-dependent L-type calcium channel subunit alpha-1D isoform X1 [K04851]
CACNA1F (109374806): voltage-dependent L-type calcium channel subunit alpha-1F isoform X1 [K04853]
CACNA1G (109380706): voltage-dependent T-type calcium channel subunit alpha-1G isoform X1 [K04854]
CACNA1H (109385981): voltage-dependent T-type calcium channel subunit alpha-1H isoform X1 [K04855]
CACNA1I (109392231): voltage-dependent T-type calcium channel subunit alpha-1I [K04856]
CACNA1S (109380439): voltage-dependent L-type calcium channel subunit alpha-1S [K04857]
KCNK3 (109391335): potassium channel subfamily K member 3 [K04914]
KCNK9 (109371497): potassium channel subfamily K member 9 [K04919]
ITPR1 (109395800): inositol 1,4,5-trisphosphate receptor type 1 [K04958]
109372316: inositol 1,4,5-triphosphate receptor type 2 [K04959]
ITPR3 (109392407): inositol 1,4,5-trisphosphate receptor type 3 [K04960]
KCNJ5 (109392068): G protein-activated inward rectifier potassium channel 4 [K04999]
POMC (109392186): pro-opiomelanocortin [K05228]
ATP2B4 (109386487): plasma membrane calcium-transporting ATPase 4 isoform X1 [K05850; EC 7.2.2.10]
ATP2B2 (109387285): plasma membrane calcium-transporting ATPase 2 isoform X1 [K05850; EC 7.2.2.10]
ATP2B1 (109392787): plasma membrane calcium-transporting ATPase 1 [K05850; EC 7.2.2.10]
ATP2B3 (109394331): plasma membrane calcium-transporting ATPase 3 isoform X1 [K05850; EC 7.2.2.10]
PLCB4 (109378976): 1-phosphatidylinositol 4,5-bisphosphate phosphodiesterase beta-4 [K05858; EC 3.1.4.11]
PLCB1 (109378977): 1-phosphatidylinositol 4,5-bisphosphate phosphodiesterase beta-1 [K05858; EC 3.1.4.11]
PLCB2 (109383976): LOW QUALITY PROTEIN: 1-phosphatidylinositol 4,5-bisphosphate phosphodiesterase beta-2 [K05858; EC 3.1.4.11]
PLCB3 (109384329): 1-phosphatidylinositol 4,5-bisphosphate phosphodiesterase beta-3 isoform X1 [K05858; EC 3.1.4.11]
CAMK4 (109391534): calcium/calmodulin-dependent protein kinase type IV [K05869; EC 2.7.11.17]
CREB1 (109388316): cyclic AMP-responsive element-binding protein 1 isoform X1 [K05870]
PRKD2 (109372208): serine/threonine-protein kinase D2 [K06070; EC 2.7.11.13]
PRKD3 (109385466): serine/threonine-protein kinase D3 [K06070; EC 2.7.11.13]
PRKD1 (109389046): serine/threonine-protein kinase D1 [K06070; EC 2.7.11.13]
LIPE (109374451): hormone-sensitive lipase isoform X1 [K07188; EC 3.1.1.79]
ADCY1 (109373011): adenylate cyclase type 1 [K08041; EC 4.6.1.1]
ADCY2 (109375976): adenylate cyclase type 2 [K08042; EC 4.6.1.1]
ADCY3 (109385186): adenylate cyclase type 3 isoform X1 [K08043; EC 4.6.1.1]
ADCY4 (109393593): adenylate cyclase type 4 [K08044; EC 4.6.1.1]
ADCY5 (109387200): adenylate cyclase type 5 [K08045; EC 4.6.1.1]
ADCY6 (109393238): adenylate cyclase type 6 isoform X1 [K08046; EC 4.6.1.1]
ADCY7 (109383261): adenylate cyclase type 7 isoform X1 [K08047; EC 4.6.1.1]
ADCY8 (109372359): adenylate cyclase type 8 [K08048; EC 4.6.1.1]
ADCY9 (109392133): adenylate cyclase type 9 [K08049; EC 4.6.1.1]
NR4A2 (109379831): nuclear receptor subfamily 4 group A member 2 isoform X1 [K08558]
CAMK1 (109387299): calcium/calmodulin-dependent protein kinase type 1 [K08794; EC 2.7.11.17]
CAMK1D (109390487): calcium/calmodulin-dependent protein kinase type 1D [K08794; EC 2.7.11.17]
CAMK1G (109396120): calcium/calmodulin-dependent protein kinase type 1G isoform X1 [K08794; EC 2.7.11.17]
CREB5 (109381368): cyclic AMP-responsive element-binding protein 5 isoform X1 [K09047]
CREB3L4 (109373471): cyclic AMP-responsive element-binding protein 3-like protein 4 isoform X1 [K09048]
CREB3L2 (109388532): cyclic AMP-responsive element-binding protein 3-like protein 2 isoform X1 [K09048]
CREB3L3 (109388636): cyclic AMP-responsive element-binding protein 3-like protein 3 isoform X1 [K09048]
CREB3L1 (109390233): cyclic AMP-responsive element-binding protein 3-like protein 1 isoform X1 [K09048]
CREB3 (109393756): cyclic AMP-responsive element-binding protein 3 [K09048]
ATF6B (109373089): cyclic AMP-dependent transcription factor ATF-6 beta isoform X1 [K09049]
109371882: LOW QUALITY PROTEIN: cyclic AMP-dependent transcription factor ATF-1-like [K09053]
ATF1 (109393258): cyclic AMP-dependent transcription factor ATF-1 isoform X1 [K09053]
AGT (109395080): angiotensinogen [K09821]
NPR1 (109373524): atrial natriuretic peptide receptor 1 isoform X1 [K12323; EC 4.6.1.2]
NPPA (109381245): natriuretic peptides A [K12334]
LDLR (109391592): low-density lipoprotein receptor [K12473]
DAGLB (109380189): sn1-specific diacylglycerol lipase beta isoform X1 [K13806; EC 3.1.1.116]
DAGLA (109390046): sn1-specific diacylglycerol lipase alpha isoform X1 [K13806; EC 3.1.1.116]
SCARB1 (109386032): scavenger receptor class B member 1 [K13885]
ORAI1 (109386109): calcium release-activated calcium channel protein 1 isoform X1 [K16056]
STAR (109393581): steroidogenic acute regulatory protein, mitochondrial [K16931]
PRKCE (109393868): protein kinase C epsilon type [K18050; EC 2.7.11.13]
PDE2A (109386300): cGMP-dependent 3',5'-cyclic phosphodiesterase [K18283; EC 3.1.4.17]
PRKCB (109386578): protein kinase C beta type isoform X1 [K19662; EC 2.7.11.13]
PRKCG (109372505): protein kinase C gamma type [K19663; EC 2.7.11.13]
